Organism: Canis familiaris

Inferred computationally, by protein orthology, from the curated human pathway; names of forms and residue numbers follow that pathway's proteins.

Steps (the source gives no order):

Step 1. A1 and A3 receptors bind adenosine
Inputs: ADORA1,3 [plasma membrane] + Ade-Rib [extracellular region]
Outputs: ADORA1,3:Ade-Rib [plasma membrane]
Where:
  ADORA1,3 = any of ADORA3, ADORA1
  Ade-Rib = adenosine
  ADORA1,3:Ade-Rib = complex of ADORA1,3, Ade-Rib
References, PMID: 8234299, 10029519, 1530647
Leads on, in another pathway, to: Liganded Gi-activating GPCRs bind inactive heterotrimeric G-protein Gi

Step 2. ADORA2A,B bind Ade-Rib
Inputs: Ade-Rib [extracellular region] + ADORA2A [plasma membrane]
Outputs: ADORA2A,B:Ade-Rib [plasma membrane]
Where:
  ADORA2A,B:Ade-Rib = complex of Ade-Rib, ADORA2A
References, PMID: 10496952, 1325798, 8522976, 8527267

Genes (3): ADORA1, ADORA2A, ADORA3

Name of the pathway: Adenosine P1 receptors
Reactome R-CFA-417973

Parent pathway: Nucleotide-like (purinergic) receptors

References, PMID: 11734617